A KEGG organism pathway
Organism: Treponema primitia (Prokaryotes > Bacteria > Spirochaetota > Treponema)
Genes are placed on KEGG's reference pathway by orthology. The organism may not use every step.

## Reactions
Phosphoenolpyruvate <=> 3-Phosphonopyruvate (R00661, EC 5.4.2.9). Catalysed by phosphoenolpyruvate phosphomutase / 2-hydroxyethylphosphonate cytidylyltransferase: TREPR_2364.
3-Phosphonopyruvate => Phosphonoacetaldehyde. 3-Phosphonopyruvate <=> Phosphonoacetaldehyde + CO2 (R04053, EC 4.1.1.82). Catalysed by phosphonopyruvate decarboxylase: aepY (TREPR_2365).
alpha-D-Ribose 1,2-cyclic phosphate 5-phosphate => D-Ribose 1,5-bisphosphate. alpha-D-Ribose 1,2-cyclic phosphate 5-phosphate + H2O <=> D-Ribose 1,5-bisphosphate (R10205, EC 3.1.4.55). Catalysed by phosphoribosyl 1,2-cyclic phosphate phosphodiesterase: lipB (TREPR_1340).
2-Aminoethylphosphonate => Phosphonoacetaldehyde. 2-Aminoethylphosphonate + Pyruvate <=> Phosphonoacetaldehyde + L-Alanine (R04152, EC 2.6.1.37). Catalysed by 2-aminoethylphosphonate-pyruvate transaminase: TREPR_2366.

This pathway is Phosphonate and phosphinate metabolism - Treponema primitia.
KEGG pathway tpi00440
Class: Metabolism > Metabolism of other amino acids
